A KEGG organism pathway
Organism: Scyliorhinus torazame (cloudy catshark) (Eukaryotes > Animals > other Vertebrates > Cartilaginous fishes)
The steps and any description are KEGG's general ones. This genome's genes are matched to them by orthology.
Only part of this genome's gene assignments is listed here.

Interactions and regulation (reference wiring, genes placed by orthology)
ncbp1 binds 140389684 [NCBP2] and upf1.
nudt21 binds cpsf6.
The complex of cpsf3 + cpsf2 + cpsf4 binds the complex of wdr82 + ppp1cc/ppp1cb/140411304 [PPP1C] + ssu72.
140426743 [ETF1] binds upf1.
upf1 binds gspt1.
smg1 binds ppp2cb group (ppp2cb, ppp2r2d, ppp2r2aa, ppp2r3c, ppp2r5d, ppp2r5a, 140427023 [PPP2C], 140386516 [PPP2R1], 140408399 [PPP2R2], 140426748 [PPP2R2], 140403055 [PPP2R5], 140403900 [PPP2R5]).
smg1 activates upf1 by phosphorylation and binding.

Genes
140426743: peptide chain release factor subunit 1 [K03265]
gspt1 (140394496): peptide chain release factor subunit 3 [K03267]
140386516: serine/threonine-protein phosphatase 2A 65 kDa regulatory subunit A beta isoform-like isoform X1 [K03456]
ppp2r2d (140393111): serine/threonine-protein phosphatase 2A regulatory subunit B [K04354]
ppp2r2aa (140396873): serine/threonine-protein phosphatase 2A regulatory subunit B [K04354]
140408399: serine/threonine-protein phosphatase 2A regulatory subunit B [K04354]
140426748: serine/threonine-protein phosphatase 2A regulatory subunit B [K04354]
ppp2cb (140408339): serine/threonine-protein phosphatase 2A catalytic subunit [K04382; EC 3.1.3.16]
140427023: serine/threonine-protein phosphatase 2A catalytic subunit [K04382; EC 3.1.3.16]
ppp1cc (140407767): serine/threonine-protein phosphatase PP1 catalytic subunit [K06269; EC 3.1.3.16]
ppp1cb (140411100): serine/threonine-protein phosphatase PP1 catalytic subunit [K06269; EC 3.1.3.16]
140411304: serine/threonine-protein phosphatase PP1 catalytic subunit [K06269; EC 3.1.3.16]
smg1 (140394518): serine/threonine-protein kinase SMG1 [K08873; EC 2.7.11.1]
ppp2r3c (140399429): serine/threonine-protein phosphatase 2A regulatory subunit B'' [K11583]
140403055: serine/threonine-protein phosphatase 2A regulatory subunit B' [K11584]
140403900: serine/threonine-protein phosphatase 2A regulatory subunit B' [K11584]
ppp2r5d (140411209): serine/threonine-protein phosphatase 2A regulatory subunit B' [K11584]
ppp2r5a (140424956): serine/threonine-protein phosphatase 2A regulatory subunit B' [K11584]
140390380: ATP-dependent RNA helicase UAP56/SUB2 [K12812; EC 5.6.2.7]
magoh (140426362): protein mago nashi [K12877]
ncbp1 (140429671): nuclear cap-binding protein subunit 1 [K12882]
140389684: nuclear cap-binding protein subunit 2 [K12883]
eif4a3 (140420399): ATP-dependent RNA helicase [K13025; EC 5.6.2.7]
nxt2 (140421204): NTF2-related export protein 1/2 [K14285]
sap18 (140391863): histone deacetylase complex subunit SAP18 [K14324]
upf1 (140395063): regulator of nonsense transcripts 1 [K14326; EC 5.6.2.5, 5.6.2.3]
nudt21 (140430820): cleavage and polyadenylation specificity factor subunit 5 [K14397]
cpsf6 (140396447): cleavage and polyadenylation specificity factor subunit 6/7 [K14398]
clp1 (140410094): polyribonucleotide 5'-hydroxyl-kinase [K14399; EC 2.7.1.78]
cpsf2 (140403963): cleavage and polyadenylation specificity factor subunit 2 [K14402]
cpsf3 (140410531): cleavage and polyadenylation specificity factor subunit 3 [K14403; EC 3.1.27.-]
cpsf4 (140394079): cleavage and polyadenylation specificity factor subunit 4 [K14404]
cstf1 (140428289): cleavage stimulation factor subunit 1 [K14406]
wdr82 (140388556): COMPASS component SWD2 [K14962]
ssu72 (140392708): RNA polymerase II subunit A C-terminal domain phosphatase SSU72 [K15544; EC 3.1.3.16]
140392506: ATP-dependent RNA helicase DDX19/DBP5 [K18655; EC 5.6.2.7]
tardbpa (140392818): TAR DNA-binding protein 43 [K23600]

This pathway is mRNA surveillance pathway - Scyliorhinus torazame (cloudy catshark).
KEGG pathway stoz03015
Class: Genetic Information Processing > Translation
